DNA replication in Xenorhabdus ishibashii

Class: Genetic information processing. Proteins placed by automatic annotation (unreviewed entries).

Member: ribonucleoside-diphosphate reductase (EC 1.17.4.1). Genes: Xish_02927 (A0A2D0KJP1)
  a 2'-deoxyribonucleoside 5'-diphosphate + [thioredoxin]-disulfide + H2O = a ribonucleoside 5'-diphosphate + [thioredoxin]-dithiol [RHEA:23252]
Other members. Genes: Xish_02928 (A0A2D0KJP7)
